Organism: Saccharum spontaneum
Source: MapMan bin assignment (PLAZA 5.0)

Genes assigned to this bin (4):
Sspon.06G0002940-1A, Sspon.06G0002940-4D, Sspon.06G0002940-2B, Sspon.06G0002940-3C

MapMan bin: Protein homeostasis > ubiquitin-proteasome system > ubiquitin-fold protein deconjugation > ubiquitin deconjugation > OTU deubiquitinase activities > deubiquitinase (OTU1)
Identifier: 19.2.3.1.2.1
Parent bin: Protein homeostasis > ubiquitin-proteasome system > ubiquitin-fold protein deconjugation > ubiquitin deconjugation > OTU deubiquitinase activities
